Arginine and proline metabolism in Pseudomonas syringae pv. phaseolicola (strain 1448A / Race 6)
Subsystem of Path2Models BMID000000141850, a genome-scale metabolic model of Pseudomonas syringae pv. phaseolicola (strain 1448A / Race 6). It holds 58 reactions and 61 genes.
The model assigns no subsystems; reactions are grouped by the KEGG pathway of their KEGG reaction, so a group may be only a fragment of its pathway. Arrows are two-way because the pipeline did not curate directions.

- H(+) + L-glutamine zwitterion + ADP + phosphate ⇌ NH4(+) + ATP + L-glutamate in the intracellular. L-Glutamate:ammonia ligase (ADP-forming) (EC 6.3.1.2), encoded by PSPPH_2916 or PSPPH_3419 or PSPPH_4847 or PSPPH_4897 or PSPPH_4898 or PSPPH_2883. KEGG R00253.
- H2O + NAD(+) + L-glutamate ⇌ H(+) + NADH(2-) + NH4(+) + 2-oxoglutarate in the intracellular. L-glutamate:NAD+ oxidoreductase (deaminating) (EC 1.4.1.2, 1.4.1.3, 1.4.1.4), encoded by PSPPH_3560 or PSPPH_0398 or PSPPH_0400 or PSPPH_2453. KEGG R00243.
- 2-oxoglutarate + N(2)-acetyl-L-ornithine zwitterion ⇌ 2-acetamido-5-oxopentanoate + L-glutamate in the intracellular. N2-Acetyl-L-ornithine:2-oxoglutarate aminotransferase (EC 2.6.1.11), encoded by PSPPH_2492 or PSPPH_2707 or PSPPH_3521 or PSPPH_4313. KEGG R02283.
- H(+) + N-acetyl-L-gamma-glutamyl phosphate(3-) + NADPH ⇌ 2-acetamido-5-oxopentanoate + NADP(+) + phosphate in the intracellular. N-acetyl-L-glutamate-5-semialdehyde:NADP+ 5-oxidoreductase (phosphrylating) (EC 1.2.1.38), encoded by PSPPH_0684. KEGG R03443.
- 2 H2O + (S)-1-pyrroline-5-carboxylate + NADP(+) ⇌ H(+) + NADPH + L-glutamate in the intracellular. (S)-1-pyrroline-5-carboxylate:NADP+ oxidoreductase (EC 1.5.1.12), encoded by PSPPH_0496. KEGG R00708.
- H2O + L-glutamine zwitterion ⇌ NH4(+) + L-glutamate in the intracellular. L-Glutamine amidohydrolase (EC 1.4.1.13, 1.4.7.1, 3.5.1.2, 3.5.1.38, 4.3.3.6, 6.3.5.4, 6.3.5.5), encoded by PSPPH_2883 or PSPPH_2916 or PSPPH_3419 or PSPPH_4847 or PSPPH_4897 or PSPPH_4898. KEGG R00256.
- 2 H2O + (S)-1-pyrroline-5-carboxylate + NAD(+) ⇌ H(+) + NADH(2-) + L-glutamate in the intracellular. (S)-1-pyrroline-5-carboxylate:NAD+ oxidoreductase (EC 1.5.1.-, 1.5.1.12), encoded by PSPPH_0496. KEGG R00707.
- H(+) + CoA + N-acetyl-L-glutamate(2-) ⇌ acetyl-CoA(4-) + L-glutamate in the intracellular. acetyl-CoA:L-glutamate N-acetyltransferase (EC 2.1.4.1, 2.3.1.1), encoded by PSPPH_0242 or PSPPH_4099. KEGG R00259.
- L-ornithinium(1+) + N-acetyl-L-glutamate(2-) ⇌ N(2)-acetyl-L-ornithine zwitterion + L-glutamate in the intracellular. N2-Acetyl-L-ornithine:L-glutamate N-acetyltransferase (EC 2.3.1.35), encoded by PSPPH_4099 or PSPPH_0173 or PSPPH_0241 or PSPPH_5037. KEGG R02282.
- H2O + N(2)-acetyl-L-ornithine zwitterion ⇌ L-ornithinium(1+) + acetate in the intracellular. N2-Acetyl-L-ornithine amidohydrolase (EC 3.5.1.14, 3.5.1.16), encoded by PSPPH_0173 or PSPPH_0241 or PSPPH_5037 or PSPPH_4099. KEGG R00669.
- L-ornithinium(1+) + guanidinoacetic acid zwitterion ⇌ glycine + L-argininium(1+) in the intracellular. L-Arginine:glycine amidinotransferase (EC 2.1.4.1), encoded by PSPPH_4303. KEGG R00565.
- L-argininium(1+) + fumarate(2-) ⇌ (N(omega)-L-arginino)succinate(1-) in the intracellular. 2-(Nomega-L-arginino)succinate arginine-lyase (fumarate-forming) (EC 4.3.2.1), encoded by PSPPH_0071. KEGG R01086.
- H(+) + diphosphate(3-) + AMP + (N(omega)-L-arginino)succinate(1-) ⇌ L-citrulline zwitterion + ATP + L-aspartate(1-) in the intracellular. L-Citrulline:L-aspartate ligase (AMP-forming) (EC 6.3.4.5), encoded by PSPPH_3886. KEGG R01954.
- H(+) + L-citrulline zwitterion + phosphate ⇌ L-ornithinium(1+) + carbamoyl phosphate(2-) in the intracellular. Carbamoyl-phosphate:L-ornithine carbamoyltransferase (EC 2.1.3.3), encoded by PSPPH_3895 or PSPPH_4319. KEGG R01398.
- L-ornithinium(1+) + 4-guanidinobutanoic acid zwitterion ⇌ 4-aminobutanoate + L-argininium(1+) in the intracellular. L-Arginine:4-aminobutanoate amidinotransferase (EC 2.1.4.1), encoded by PSPPH_4303. KEGG R01989.
- H2O + 4-ammoniobutanal + NAD(+) ⇌ 2 H(+) + NADH(2-) + 4-aminobutanoate in the intracellular. 4-aminobutanal:NAD+ 1-oxidoreductase (EC 1.2.1.-, 1.2.1.19, 1.2.1.3), encoded by PSPPH_0215 or PSPPH_3324 or PSPPH_3456 or PSPPH_3466 or PSPPH_4666. KEGG R02549.
- H2O + 4-ammoniobutanal + NADP(+) ⇌ 2 H(+) + 4-aminobutanoate + NADPH in the intracellular. 4-Aminobutyraldehyde:NAD+ oxidoreductase (EC 1.2.1.3), encoded by PSPPH_3324 or PSPPH_3456 or PSPPH_3466 or PSPPH_4666. KEGG R01986.
- urea + 4-aminobutanoate ⇌ 4-guanidinobutanoic acid zwitterion + H2O in the intracellular. 4-Guanidinobutanoate amidinohydrolase (EC 3.5.3.7), encoded by PSPPH_4303. KEGG R01990.
- 2 H(+) + NADH(2-) + 4-guanidinobutanoic acid zwitterion ⇌ 4-guanidiniumylbutanal + H2O + NAD(+) in the intracellular. 4-Guanidinobutanal:NAD+ 1-oxidoreductase (EC 1.2.1.54), encoded by PSPPH_0215. KEGG R03177.
- H(+) + H(+) + NADH(2-) + (S)-1-pyrroline-5-carboxylate ⇌ L-proline + NAD(+) in the intracellular. L-Proline:NAD+ 5-oxidoreductase (EC 1.5.1.2, 1.5.99.8), encoded by PSPPH_0467 or PSPPH_0496. KEGG R01248.
- H(+) + H(+) + NADH(2-) + 1-pyrroline-3-hydroxy-5-carboxylate ⇌ NAD(+) + trans-4-hydroxy-L-proline zwitterion in the intracellular. trans-4-Hydroxy-L-proline:NAD+ 5-oxidoreductase (EC 1.5.1.12, 1.5.1.2), encoded by PSPPH_0467. KEGG R03291.
- H(+) + H(+) + NADPH + 1-pyrroline-3-hydroxy-5-carboxylate ⇌ NADP(+) + trans-4-hydroxy-L-proline zwitterion in the intracellular. trans-4-Hydroxy-L-proline:NADP+ 5-oxidoreductase (EC 1.5.1.12, 1.5.1.2), encoded by PSPPH_0467. KEGG R03293.
- H(+) + FADH2 + 1-pyrroline-3-hydroxy-5-carboxylate ⇌ trans-4-hydroxy-L-proline zwitterion + FAD in the intracellular. trans-4-Hydroxy-L-proline:(acceptor) oxidoreductase (EC 1.5.-.-, 1.5.1.12, 1.5.99.8), encoded by PSPPH_0467. KEGG R03295.
- 2 H(+) + (S)-1-pyrroline-5-carboxylate + NADPH ⇌ L-proline + NADP(+) in the intracellular. L-Proline:NADP+ 5-oxidoreductase (EC 1.5.1.2), encoded by PSPPH_0467 or PSPPH_0496. KEGG R01251.
- 2 H2O + NADP(+) + 1-pyrroline-3-hydroxy-5-carboxylate ⇌ H(+) + 4-hydroxy-L-glutamate(1-) + NADPH in the intracellular. L-1-Pyrroline-3-hydroxy-5-carboxylate:NADP+ oxidoreductase (EC 1.5.1.12), encoded by PSPPH_0496. KEGG R04445.
- 2 H2O + NAD(+) + 1-pyrroline-3-hydroxy-5-carboxylate ⇌ H(+) + NADH(2-) + 4-hydroxy-L-glutamate(1-) in the intracellular. L-1-Pyrroline-3-hydroxy-5-carboxylate:NAD+ oxidoreductase (EC 1.5.1.-, 1.5.1.12), encoded by PSPPH_0496. KEGG R04444.
- H2O + L-4-hydroxyglutamate semialdehyde + NAD(+) ⇌ 2 H(+) + NADH(2-) + 4-hydroxy-L-glutamate(1-) in the intracellular. L-erythro-4-Hydroxyglutamate:NAD+ oxidoreductase (EC 1.5.1.12, 1.5.99.8), encoded by PSPPH_0496. KEGG R05051.
- 2-oxoglutarate + 4-hydroxy-L-glutamate(1-) ⇌ L-glutamate + D-4-hydroxy-2-oxoglutarate in the intracellular. L-erythro-4-hydroxyglutamate:2-oxoglutarate aminotransferase (EC 2.6.1.1, 2.6.1.23), encoded by PSPPH_2453. KEGG R05052.
- pyruvate + glyoxylate ⇌ D-4-hydroxy-2-oxoglutarate in the intracellular. D-4-Hydroxy-2-oxoglutarate glyoxylate-lyase (EC 4.1.1.3, 4.1.2.14, 4.1.3.16), encoded by PSPPH_1190. KEGG R00471.
- 4-hydroxy-L-glutamate(1-) + oxaloacetate ⇌ D-4-hydroxy-2-oxoglutarate + D-aspartate(1-) in the intracellular. D-Aspartate:2-oxoglutarate aminotransferase (EC 2.6.1.21), encoded by PSPPH_2453. KEGG R05053.
- succinate(2-) + L-glutamate ⇌ N-(3-carboxylatopropanoyl)-L-glutamate(3-) + H2O in the intracellular. N-succinyl-L-glutamate amidohydrolase (EC 3.5.1.96), encoded by PSPPH_3515. KEGG R00411.
- 2 H(+) + NADH(2-) + N-(3-carboxylatopropanoyl)-L-glutamate(3-) ⇌ N-succinyl-L-glutamic 5-semialdehyde(2-) + H2O + NAD(+) in the intracellular. N-succinyl-L-glutamate 5-semialdehyde:NAD+ oxidoreductase (EC 1.2.1.71), encoded by PSPPH_3518. KEGG R05049.
- H2O + L-glutamic 5-semialdehyde zwitterion + NAD(+) ⇌ 2 H(+) + NADH(2-) + L-glutamate in the intracellular. L-Glutamate 5-semialdehyde:NAD+ oxidoreductase (EC 1.5.1.12), encoded by PSPPH_0496. KEGG R00245.
- ATP + L-glutamate ⇌ L-gamma-glutamyl phosphate(2-) + ADP in the intracellular. ATP:L-glutamate 5-phosphotransferase (EC 2.7.2.11), encoded by PSPPH_0716. KEGG R00239.
- H(+) + L-gamma-glutamyl phosphate(2-) + NADPH ⇌ L-glutamic 5-semialdehyde zwitterion + NADP(+) + phosphate in the intracellular. L-glutamate-5-semialdehyde:NADP+ 5-oxidoreductase (phosphorylating) (EC 1.2.1.41), encoded by PSPPH_4411. KEGG R03313.
- H2O + NADP(+) + L-glutamate ⇌ H(+) + NH4(+) + 2-oxoglutarate + NADPH in the intracellular. L-Glutamate:NADP+ oxidoreductase (deaminating) (EC 1.4.1.13, 1.4.1.2, 1.4.1.3, 1.4.1.4), encoded by PSPPH_0398 or PSPPH_0400 or PSPPH_2453 or PSPPH_3560. KEGG R00248.
- 2 H(+) + urea + H2O ⇌ CO(2) + 2 NH4(+) in the intracellular. Urea amidohydrolase (EC 3.5.1.5), encoded by PSPPH_4475 or PSPPH_4478 or PSPPH_4479. KEGG R00131.
- H(+) + S-adenosyl-L-methionine ⇌ CO(2) + S-adenosylmethioninaminium in the intracellular. S-adenosyl-L-methionine carboxy-lyase [(5-deoxy-5-adenosyl)(3-aminopropyl)methylsulfonium-forming] (EC 4.1.1.50), encoded by PSPPH_0678. KEGG R00178.
- H(+) + spermidine(3+) + 5'-S-methyl-5'-thioadenosine ⇌ putrescine + S-adenosylmethioninaminium in the intracellular. S-adenosylmethioninamine:putrescine 3-aminopropyltransferase (EC 2.5.1.16), encoded by PSPPH_1824. KEGG R01920.
- H(+) + 5'-S-methyl-5'-thioadenosine + spermine(4+) ⇌ spermidine(3+) + S-adenosylmethioninaminium in the intracellular. S-adenosylmethioninamine:spermidine 3-aminopropyltransferase (EC 2.5.1.16, 2.5.1.22), encoded by PSPPH_1824. KEGG R02869.
- 2 H(+) + N-carbamoylputrescinium(1+) + H2O ⇌ putrescine + CO(2) + NH4(+) in the intracellular. N-Carbamoylputrescine amidohydrolase (EC 3.5.1.53), encoded by PSPPH_0152. KEGG R01152.
- H(+) + L-argininium(1+) ⇌ CO(2) + agmatinium(2+) in the intracellular. L-arginine carboxy-lyase (agmatine-forming) (EC 4.1.1.19), encoded by PSPPH_4424. KEGG R00566.
- H2O + agmatinium(2+) ⇌ N-carbamoylputrescinium(1+) + NH4(+) in the intracellular. Agmatine iminohydrolase (EC 3.5.3.12), encoded by PSPPH_0153. KEGG R01416.
- H2O + 4-guanidiniumylbutanamide(1+) ⇌ 4-guanidinobutanoic acid zwitterion + NH4(+) in the intracellular. 4-Guanidinobutanamide amidohydrolase (EC 3.5.1.4), encoded by PSPPH_2976. KEGG R03180.
- 2 H(+) + N(2)-(3-carboxylatopropionyl)-L-arginine(1-) + 2 H2O ⇌ N(2)-succinyl-L-ornithinate(1-) + CO(2) + 2 NH4(+) in the intracellular. N2-succinyl-L-arginine iminohydrolase (decarboxylating) (EC 2.6.1.69, 3.5.3.23), encoded by PSPPH_3517. KEGG R04189.
- H(+) + L-ornithinium(1+) ⇌ putrescine + CO(2) in the intracellular. L-ornithine carboxy-lyase (putrescine-forming) (EC 4.1.1.17), encoded by PSPPH_2704 or PSPPH_4273. KEGG R00670.
- 3 H(+) + urea-1-carboxylate + H2O ⇌ 2 CO(2) + 2 NH4(+) in the intracellular. urea-1-carboxylate amidohydrolase (EC 3.5.1.54), encoded by PSPPH_1242 or PSPPH_3976. KEGG R00005.
- gamma-L-glutamylputrescinium(1+) + H2O + dioxygen ⇌ gamma-glutamyl-gamma-aminobutyraldehyde + NH4(+) + hydrogen peroxide in the intracellular. R07415 (EC 1.4.3.-), encoded by PSPPH_2585. KEGG R07415.
- H(+) + NH4(+) + 4-acetamidobutanal + hydrogen peroxide ⇌ H(+) + N-acetylputrescinium + H2O + dioxygen in the intracellular. N-Acetylputrescine:oxygen oxidoreductase(deaminating)(flavin-containing) (EC 1.4.3.4), encoded by PSPPH_0446. KEGG R04025.
- H(+) + creatinine + H2O ⇌ NH4(+) + N-methylhydantoin in the intracellular. Creatinine iminohydrolase (EC 3.5.4.1, 3.5.4.21), encoded by PSPPH_1477. KEGG R02922.
- putrescine + pyruvate ⇌ L-alanine zwitterion + 4-ammoniobutanal in the intracellular. putrescine:pyruvate aminotransferase (EC 2.6.1.-), encoded by PSPPH_4896. KEGG R08714.
- 2 H(+) + NADH(2-) + 4-acetamidobutanoate ⇌ 4-acetamidobutanal + H2O + NAD(+) in the intracellular. N4-Acetylaminobutanal:NAD+ oxidoreductase (EC 1.2.1.3), encoded by PSPPH_3324 or PSPPH_3456 or PSPPH_3466 or PSPPH_4666. KEGG R05050.
- H(+) + AH2 + (S)-1-pyrroline-5-carboxylate ⇌ L-proline + an oxidized electron acceptor in the intracellular. L-proline:(acceptor) oxidoreductase (EC 1.5.99.8), encoded by PSPPH_0496 or PSPPH_0467. KEGG R01253.
- H2O + a peptide ⇌ L-proline + a peptide in the intracellular. R00135 (EC 3.4.11.5), encoded by PSPPH_0357 or PSPPH_4239. KEGG R00135.
- H(+) + CoA + N(2)-(3-carboxylatopropionyl)-L-arginine(1-) ⇌ L-argininium(1+) + succinyl-CoA(5-) in the intracellular. succinyl-CoA:L-arginine N2-succinyltransferase (EC 2.3.1.109), encoded by PSPPH_3519 or PSPPH_3520. KEGG R00832.
- H2O + N-acetyl-L-citrullinate ⇌ L-citrulline zwitterion + acetate in the intracellular. N-acetyl-L-citrulline amidohydrolase (EC 3.5.1.16, 3.5.1.-), encoded by PSPPH_0173 or PSPPH_0241 or PSPPH_5037. KEGG R09107.
- ATP + N-acetyl-L-glutamate(2-) ⇌ N-acetyl-L-gamma-glutamyl phosphate(3-) + ADP in the intracellular. ATP:N-acetyl-L-glutamate 5-phosphotransferase (EC 2.7.2.8), encoded by PSPPH_0206. KEGG R02649.
- H(+) + urea-1-carboxylate + ADP + phosphate ⇌ urea + ATP + bicarbonate in the intracellular. Urea:carbon-dioxide ligase (ADP-forming) (EC 6.3.4.6), encoded by PSPPH_3975. KEGG R00774.